Organism: Mucilaginibacter yixingensis. Proteins placed by automatic annotation (unreviewed entries).

Sub-pathway: 3-deoxy-D-manno-octulosonate from D-ribulose 5-phosphate
Step 2 of 3: 3-deoxy-8-phosphooctulonate synthase (EC 2.5.1.55). Genes: C8P68_101813 (A0A2T5JGM9)
  D-arabinose 5-phosphate + phosphoenolpyruvate + H2O = 3-deoxy-alpha-D-manno-2-octulosonate-8-phosphate + phosphate [RHEA:14053]

Pathway: 3-deoxy-D-manno-octulosonate biosynthesis (carbohydrate biosynthesis) in Mucilaginibacter yixingensis.
